Tartrate degradation in Arboricoccus pini

Class: Carbohydrate acid metabolism. Proteins placed by automatic annotation (unreviewed entries).

Sub-pathway: 2-hydroxy-3-oxosuccinate from L-tartrate
Step 1 of 1: tartrate decarboxylase (EC 4.1.1.73); D-malate dehydrogenase (decarboxylating) (EC 1.1.1.83); tartrate dehydrogenase (EC 1.1.1.93). Genes: SAMN07250955_1271 (A0A212S4U6)
  (2R,3R)-tartrate + H(+) = (R)-glycerate + CO2 [RHEA:13317]
  (R)-malate + NAD(+) = pyruvate + CO2 + NADH [RHEA:18365]
  (2R,3R)-tartrate + NAD(+) = 2-hydroxy-3-oxosuccinate + NADH + H(+) [RHEA:15209]
  (2R,3S)-tartrate + NAD(+) = 2-hydroxy-3-oxosuccinate + NADH + H(+) [RHEA:16457]
  tartrate + NAD(+) = 2-hydroxy-3-oxosuccinate + NADH + H(+) [RHEA:18853]
Step 1 of 1: tartrate dehydrogenase (EC 1.1.1.93); D-malate dehydrogenase (decarboxylating) (EC 1.1.1.83); tartrate decarboxylase (EC 4.1.1.73). Genes: SAMN07250955_11151 (A0A212RN55)
  (2R,3R)-tartrate + NAD(+) = 2-hydroxy-3-oxosuccinate + NADH + H(+) [RHEA:15209]
  (R)-malate + NAD(+) = pyruvate + CO2 + NADH [RHEA:18365]
  tartrate + NAD(+) = 2-hydroxy-3-oxosuccinate + NADH + H(+) [RHEA:18853]
  (2R,3S)-tartrate + NAD(+) = 2-hydroxy-3-oxosuccinate + NADH + H(+) [RHEA:16457]
  (2R,3R)-tartrate + H(+) = (R)-glycerate + CO2 [RHEA:13317]
